One subsystem of Gut microbiome atlas model msp_0453, a genome-scale metabolic model of unclassified Clostridiales 5 (metagenomic species pangenome msp_0453): 11 reactions.
The model file names no subsystems; reactions are grouped by the subsystem or pathway that their identifiers have in BiGG, VMH, KEGG or MetaCyc, so a group may be only a fragment of its pathway.

- ATP + Ala-Ala + UDP-N-acetylmuramoyl-L-alanyl-D-glutamyl-L-lysine → ADP + Phosphate + H+ + UDP-N-acetylmuramoyl-L-alanyl-D-glutamyl-L-lysyl-D-alanyl-D-alanine in the cytosol. UDP-N-acetylmuramoyl-L-alanyl-D-glutamyl-L-lysine:alanyl-D-alanine (EC 6.3.2.10), no gene assigned.
- ATP + Ala-Ala + UDP-N-acetylmuramoyl-L-alanyl-gamma-D-glutamyl-L-lysine → ADP + Phosphate + H+ + UDPMurAc(oyl-L-Ala-D-gamma-Glu-L-Lys-D-Ala-D-Ala) in the cytosol. UDP-N-acetylmuramoyl-L-alanyl-D-glutamyl-L-lysine:alanyl-D-alanine (EC 6.3.2.10), no gene assigned.
- Undecaprenylphosphate + UDPMurAc(oyl-L-Ala-D-gamma-Glu-L-Lys-D-Ala-D-Ala) ⇌ UMP + MurAc(oyl-L-Ala-D-gamma-Glu-L-Lys-D-Ala-D-Ala)-diphospho- undecaprenol in the cytosol. UDPMurAc(oyl-L-Ala-D-gamma-Glu-L-Lys-D-Ala-D-Ala):undecaprenyl- (EC 2.7.8.13), no gene assigned.
- Undecaprenylphosphate + UDP-N-acetylmuramoyl-L-alanyl-D-glutamyl-6-carboxy-L-lysyl-D-alanyl- D-alanine ⇌ UMP + Undecaprenyl-diphospho-N-acetylmuramoyl-L-alanyl-D-glutamyl-meso-2-6-diaminopimeloyl-D-alanyl-D-alanine in the cytosol. UDPMurAc(oyl-L-Ala-D-gamma-Glu-L-Lys-D-Ala-D-Ala):undecaprenyl- (EC 2.7.8.13), no gene assigned.
- UDP-N-acetylglucosamine + Undecaprenyl-diphospho-N-acetylmuramoyl-L-alanyl-D-glutamyl-meso-2-6-diaminopimeloyl-D-alanyl-D-alanine ⇌ UDP + Undecaprenyl-diphospho-N-acetylmuramoyl--N-acetylglucosamine-L-ala-D-glu-meso-2-6-diaminopimeloyl-D-ala-D-ala in the cytosol. UDP-N-acetylglucosamine-N-acetylmuramyl-(pentapeptide)pyrophosphoryl-undecaprenol N-acetylglucosamine transferase (EC 2.4.1.227), no gene assigned.
- UDP-N-acetylglucosamine + MurAc(oyl-L-Ala-D-gamma-Glu-L-Lys-D-Ala-D-Ala)-diphospho- undecaprenol ⇌ UDP + Undecaprenyl-diphospho-N-acetylmuramoyl-(N-acetylglucosamine)-L-alanyl-gamma-D-glutamyl-L-lysyl-D-alanyl-D-alanine in the cytosol. UDP-N-acetylglucosamine-N-acetylmuramyl-(pentapeptide)pyrophosphoryl-undecaprenol N-acetylglucosamine transferase (EC 2.4.1.227), no gene assigned.
- ATP + NH3 + Undecaprenyl-diphospho-N-acetylmuramoyl-(N-acetylglucosamine)-L-alanyl-gamma-D-glutamyl-L-lysyl-D-alanyl-D-alanine → ADP + Phosphate + H+ + Undecaprenyl-diphospho-N-acetylmuramoyl-(N-acetylglucosamine)-L-alanyl-D-isoglutaminyl-L-lysyl-D-alanyl-D-alanine in the cytosol. Undecaprenyl-diphospho-N-acetylmuramoyl-(N-acetylglucosamine)- (EC 6.3.1.2), no gene assigned.
- Undecaprenyl-diphospho-N-acetylmuramoyl-(N-acetylglucosamine)-L-alanyl-D-isoglutaminyl-L-lysyl-D-alanyl-D-alanine + Glycyl-tRNA(Gly) ⇌ tRNA(Gly) + Und-PP-MurNAc-(GlcNAc)-L-Ala-D-isoglutaminyl-L-Lys-(Gly)-D-Ala-D-Ala in the cytosol. glycyl-tRNA:undecaprenyl-diphospho-N-acetylmuramoyl-(N-acetylglucosamine)-L-alanyl-D-isoglutaminyl-L-lysyl-D-alanyl-D-alanine N6-glycyltransferase (EC 2.3.2.-), no gene assigned.
- 2 Glycyl-tRNA(Gly) + Und-PP-MurNAc-(GlcNAc)-L-Ala-D-isoglutaminyl-L-Lys-(Gly)-D-Ala-D-Ala ⇌ 2 tRNA(Gly) + Und-PP-MurNAc-(GlcNAc)-L-Ala-D-isoglutaminyl-L-Lys-(Gly)3-D-Ala-D-Ala in the cytosol. glycyl-tRNA:undecaprenyl-diphospho-N-acetylmuramoyl-(N-acetylglucosamine)-L-alanyl-D-isoglutaminyl-L-lysyl-(glycyl)-D-alanyl-D-alanine glycyltransferase (EC 2.3.2.-), no gene assigned.
- 2 Glycyl-tRNA(Gly) + Und-PP-MurNAc-(GlcNAc)-L-Ala-D-isoglutaminyl-L-Lys-(Gly)3-D-Ala-D-Ala ⇌ Undecaprenyl-diphospho-N-acetylmuramoyl-(N-acetylglucosamine)-L- alanyl-D-isoglutaminyl-L-lysyl-(glycyl)5-D-alanyl-D-alanine + 2 tRNA(Gly) in the cytosol. glycyl-tRNA:undecaprenyl-diphospho-N-acetylmuramoyl-(N-acetylglucosamine)-L-alanyl-D-isoglutaminyl-L-lysyl-(glycyl)3-D-alanyl-D-alanine glycyltransferase (EC 2.3.2.-), no gene assigned.
- H2O + Bactoprenyl diphosphate → Phosphate + H+ + Undecaprenylphosphate in the cytosol. Undecaprenyl-diphosphate phosphohydrolase (EC 3.6.1.27), no gene assigned.

Subsystem: Peptidoglycan biosynthesis